# Sulfur relay system - eko
KEGG pathway eko04122
Organism: eko
The steps and any description are KEGG's general ones. This genome's genes are matched to them by orthology.
Class: Genetic Information Processing > Folding, sorting and degradation

Ubiquitin and ubiquitin-like proteins (Ubls) are signalling messengers that control many cellular functions, such as cell proliferation, apoptosis, and DNA repair. It is suggested that Ub-protein modification evolved from prokaryotic sulfurtransfer systems. Molybdenum cofactor (Moco) and thiamin are sulfur-containing cofactors whose biosynthesis includes a key sulfur transfer step that uses unique sulfur carrier proteins, MoaD and ThiS. Ubiquitin, MoaD, and ThiS are all structurally related proteins whose C-termini are activated through adenylation by homologous E1-like enzymes. s2T biosynthesis may share similar chemistry with Moco and thiamin synthesis. In Saccharomyces cerevisiae, Urm1 and Uba4 function as part of a ubl protein conjugation system, though they have sequence homology to bacterial sulfur-transfer enzymes and the ability to function in sulfur transfer.

Interactions and regulation (reference wiring, genes placed by orthology):
* EKO11_1203 [iscS] activates EKO11_1212 [TST].
* EKO11_1203 [iscS] activates EKO11_0271 [tusA].
* EKO11_0271 [tusA] activates EKO11_0400 [tusD].
* EKO11_0400 [tusD] activates EKO11_0401 [tusC] and EKO11_2861 [tusE].
* EKO11_2861 [tusE] activates EKO11_2701 [mnmA] by binding.
* EKO11_3102 [moaD] binds EKO11_3059 [moeB].
* EKO11_3102 [moaD] activates EKO11_3101 [MOCS2B].
* EKO11_2018 [ynjE] is linked to EKO11_1203 [iscS] (relation type not given).
* EKO11_1203 [iscS] activates EKO11_3059 [moeB].
* EKO11_0402 [tusB] activates EKO11_0401 [tusC].
* EKO11_1203 [iscS] activates EKO11_3426 [thiI].
* EKO11_3426 [thiI] binds EKO11_4329 [thiF].
* EKO11_4330 [thiS] activates EKO11_4329 [thiF].

Genes:
* EKO11_1203: cysteine desulfurase IscS [K04487; EC 2.8.1.7]
* EKO11_1212: Rhodanese domain protein [K01011; EC 2.8.1.1, 2.8.1.2]
* EKO11_0271: SirA-like domain-containing protein [K04085; EC 2.8.1.-]
* EKO11_0402: sulfur relay protein TusB/DsrH [K07237]
* EKO11_0401: sulfur relay protein TusC/DsrF [K07236]
* EKO11_0400: sulfur relay protein TusD/DsrE [K07235; EC 2.8.1.-]
* EKO11_2861: sulfur relay protein, TusE/DsrC/DsvC family [K11179; EC 2.8.1.-]
* EKO11_2701: tRNA (5-methylaminomethyl-2-thiouridylate)-methyltransferase [K00566; EC 2.8.1.13]
* EKO11_3101: molybdopterin biosynthesis MoaE protein [K03635; EC 2.8.1.12]
* EKO11_3105: molybdenum cofactor biosynthesis protein A [K03639; EC 4.1.99.22]
* EKO11_3102: molybdopterin converting factor, subunit 1 [K03636]
* EKO11_2018: Rhodanese domain protein [K21028; EC 2.8.1.11]
* EKO11_3059: molybdopterin synthase sulfurylase MoeB [K21029; EC 2.7.7.80]
* EKO11_3103: molybdenum cofactor biosynthesis protein C [K03637; EC 4.6.1.17]
* EKO11_3902: molybdenum cofactor synthesis domain protein [K03831; EC 2.7.7.75]
* EKO11_3104: molybdenum cofactor biosynthesis protein B [K03638; EC 2.7.7.75]
* EKO11_3426: thiamine biosynthesis/tRNA modification protein ThiI [K03151; EC 2.8.1.4]
* EKO11_4330: thiamine biosynthesis protein ThiS [K03154]
* EKO11_4329: thiazole biosynthesis adenylyltransferase ThiF [K03148; EC 2.7.7.73]
